Serine biosynthesis in Mesomycoplasma hyopneumoniae 168-L

Genome GCF_000400855.1 (Mycoplasmota); 1 of 4 orthologous groups present.

- GlyA, Glycine/serine hydroxymethyltransferase (COG0112; EC 2.1.2.1): MHP168L_RS01300 (WP_011284001.1, 418 aa)
Not found in this genome: SerA (COG0111), SerC (COG1932), SerB (COG0560)
